Organism: Solanum tuberosum
Source: MapMan bin assignment (Mercator4 v7, UniTato)

Genes assigned to this bin (1):
- Soltu.DM.12G001930

MapMan bin: Protein homeostasis > ubiquitin-proteasome system > ubiquitin-fold protein conjugation > CULLIN-based E3 ubiquitin ligase activities > CUL4-based E3 ubiquitin ligase complexes > DCAF substrate adaptor component activities > substrate adaptor *(BchD/GFS12)
Identifier: 19.2.2.12.5.3.10
Parent bin: Protein homeostasis > ubiquitin-proteasome system > ubiquitin-fold protein conjugation > CULLIN-based E3 ubiquitin ligase activities > CUL4-based E3 ubiquitin ligase complexes > DCAF substrate adaptor component activities
